A KEGG organism pathway
Organism: Thermococcus sibiricus (Prokaryotes > Archaea > Methanobacteriota > Thermococcus)
Genes are placed on KEGG's reference pathway by orthology. The organism may not use every step.

Genes:
* TSIB_0565: proliferating cell nuclear antigen [K04802]
* TSIB_1545: DNA mismatch repair protein MutS2 [K07456]
* TSIB_1269: single-stranded-DNA-specific exonuclease [K07462; EC 3.1.-.-]
* TSIB_0885: DNA ligase [K10747; EC 6.5.1.1, 6.5.1.6, 6.5.1.7]

The pathway described above: Mismatch repair - Thermococcus sibiricus
KEGG pathway tsi03430
Class: Genetic Information Processing > Replication and repair
